Pathway: Phenylalanine metabolism - Indolivaga capnocytophagoides SMU001
KEGG pathway icn00360
Organism: Indolivaga capnocytophagoides SMU001
The steps and any description are KEGG's general ones. This genome's genes are matched to them by orthology.
Only part of this genome's gene assignments is listed here.
Class: Metabolism > Amino acid metabolism

[Reactions]
- Phenylpyruvate <=> L-Phenylalanine. L-Phenylalanine + 2-Oxoglutarate <=> Phenylpyruvate + L-Glutamate (R00694, EC 2.6.1.9). Catalysed by histidinol-phosphate aminotransferase: hisC_1 (DCPSUM001_01710), hisC_2 (DCPSUM001_36920).
